A KEGG organism pathway
Organism: Ensifer aridi (Prokaryotes > Bacteria > Alphaproteobacteria > Ensifer)
The steps and any description are KEGG's general ones. This genome's genes are matched to them by orthology.
Only part of this genome's gene assignments is listed here.

Reaction sequence 1 (genes listed for only part of it):
1) L-Leucine <=> 4-Methyl-2-oxopentanoate. Reaction R01090.
2) 4-Methyl-2-oxopentanoate + Enzyme N6-(lipoyl)lysine => [Dihydrolipoyllysine-residue (2-methylpropanoyl)transferase] S-(3-methylbutanoyl)dihydrolipoyllysine. 4-Methyl-2-oxopentanoate + Thiamin diphosphate <=> 3-Methyl-1-hydroxybutyl-ThPP + CO2 (R07601, EC 1.2.4.4). Catalysed by 2-oxoisovalerate dehydrogenase E1 component subunit alpha: ACEP9W_16180. Then: 3-Methyl-1-hydroxybutyl-ThPP + Enzyme N6-(lipoyl)lysine <=> [Dihydrolipoyllysine-residue (2-methylpropanoyl)transferase] S-(3-methylbutanoyl)dihydrolipoyllysine + Thiamin diphosphate (R07602, EC 1.2.4.4). Catalysed by 2-oxoisovalerate dehydrogenase E1 component subunit alpha: ACEP9W_16180.
3) [Dihydrolipoyllysine-residue (2-methylpropanoyl)transferase] S-(3-methylbutanoyl)dihydrolipoyllysine => 3-Methylbutanoyl-CoA + Enzyme N6-(dihydrolipoyl)lysine. Reaction R04097.
4) Enzyme N6-(dihydrolipoyl)lysine => Enzyme N6-(lipoyl)lysine. Enzyme N6-(dihydrolipoyl)lysine + NAD+ <=> Enzyme N6-(lipoyl)lysine + NADH + H+ (R07618, EC 1.8.1.4). Catalysed by dihydrolipoyl dehydrogenase: lpdA (ACEP9W_06590), lpdA (ACEP9W_15405), lpdA (ACEP9W_16165).
5) From the product of step 3: 3-Methylbutanoyl-CoA => 3-Methylcrotonyl-CoA. 3-Methylbutanoyl-CoA + FAD <=> 3-Methylcrotonyl-CoA + FADH2 (R04095, EC 1.3.8.7). Catalysed by acyl-CoA dehydrogenase: ACEP9W_02045.
6) 3-Methylcrotonyl-CoA => 3-Methylglutaconyl-CoA. Reaction R04138.
7) 3-Methylglutaconyl-CoA <=> (S)-3-Hydroxy-3-methylglutaryl-CoA. (S)-3-Hydroxy-3-methylglutaryl-CoA <=> 3-Methylglutaconyl-CoA + H2O (R02085, EC 4.2.1.18). Catalysed by methylglutaconyl-CoA hydratase: ACEP9W_27325.
8) (S)-3-Hydroxy-3-methylglutaryl-CoA => Acetoacetate. Reaction R01360.

Reaction sequence 2:
1) Propanoyl-CoA => (S)-Methylmalonyl-CoA. ATP + Propanoyl-CoA + HCO3- <=> ADP + Orthophosphate + (S)-Methylmalonyl-CoA (R01859, EC 6.4.1.3). Catalysed by acetyl-CoA/propionyl-CoA/long-chain acyl-CoA carboxylase, biotin carboxylase, biotin carboxyl carrier protein: ACEP9W_24410.
2) (S)-Methylmalonyl-CoA <=> (R)-Methylmalonyl-CoA. (R)-Methylmalonyl-CoA <=> (S)-Methylmalonyl-CoA (R02765, EC 5.1.99.1). Catalysed by methylmalonyl-CoA/ethylmalonyl-CoA epimerase: mce (ACEP9W_07520).
3) (R)-Methylmalonyl-CoA <=> Succinyl-CoA (R00833, EC 5.4.99.2). Catalysed by methylmalonyl-CoA mutase: scpA (ACEP9W_26855).

Further reactions:
* 3-Methyl-2-oxobutanoic acid + Thiamin diphosphate => 2-Methyl-1-hydroxypropyl-ThPP. 3-Methyl-2-oxobutanoic acid + Thiamin diphosphate <=> 2-Methyl-1-hydroxypropyl-ThPP + CO2 (R07599, EC 1.2.4.4). Catalysed by 2-oxoisovalerate dehydrogenase E1 component subunit alpha: ACEP9W_16180.
* 2-Methyl-1-hydroxypropyl-ThPP + Enzyme N6-(lipoyl)lysine <=> [Dihydrolipoyllysine-residue (2-methylpropanoyl)transferase] S-(2-methylpropanoyl)dihydrolipoyllysine + Thiamin diphosphate (R07600, EC 1.2.4.4). Catalysed by 2-oxoisovalerate dehydrogenase E1 component subunit alpha: ACEP9W_16180.
* (S)-3-Methyl-2-oxopentanoic acid + Thiamin diphosphate => 2-Methyl-1-hydroxybutyl-ThPP. (S)-3-Methyl-2-oxopentanoic acid + Thiamin diphosphate <=> 2-Methyl-1-hydroxybutyl-ThPP + CO2 (R07603, EC 1.2.4.4). Catalysed by 2-oxoisovalerate dehydrogenase E1 component subunit alpha: ACEP9W_16180.
* Enzyme N6-(lipoyl)lysine + 2-Methyl-1-hydroxybutyl-ThPP => [Dihydrolipoyllysine-residue (2-methylpropanoyl)transferase] S-(2-methylbutanoyl)dihydrolipoyllysine + Thiamin diphosphate. 2-Methyl-1-hydroxybutyl-ThPP + Enzyme N6-(lipoyl)lysine <=> [Dihydrolipoyllysine-residue (2-methylpropanoyl)transferase] S-(2-methylbutanoyl)dihydrolipoyllysine + Thiamin diphosphate (R07604, EC 1.2.4.4). Catalysed by 2-oxoisovalerate dehydrogenase E1 component subunit alpha: ACEP9W_16180.
* (S)-2-Methylbutanoyl-CoA => 2-Methylbut-2-enoyl-CoA. (S)-2-Methylbutanoyl-CoA + Acceptor <=> 2-Methylbut-2-enoyl-CoA + Reduced acceptor (R03172, EC 1.3.8.7). Catalysed by acyl-CoA dehydrogenase: ACEP9W_02045.
* 2-Methylbut-2-enoyl-CoA => (2S,3S)-3-Hydroxy-2-methylbutanoyl-CoA. (2S,3S)-3-Hydroxy-2-methylbutanoyl-CoA <=> 2-Methylbut-2-enoyl-CoA + H2O (R04204, EC 4.2.1.17). Catalysed by enoyl-CoA hydratase: ACEP9W_12185.
* 2-Methylpropanoyl-CoA => 2-Methylprop-2-enoyl-CoA. 2-Methylpropanoyl-CoA + Acceptor <=> 2-Methylprop-2-enoyl-CoA + Reduced acceptor (R02661, EC 1.3.8.7). Catalysed by acyl-CoA dehydrogenase: ACEP9W_02045.
* 2-Methylprop-2-enoyl-CoA => (S)-3-Hydroxyisobutyryl-CoA. 2-Methylprop-2-enoyl-CoA + H2O <=> (S)-3-Hydroxyisobutyryl-CoA (R04224, EC 4.2.1.17). Catalysed by enoyl-CoA hydratase: ACEP9W_12185.
* (S)-3-Hydroxyisobutyrate <=> (S)-Methylmalonate semialdehyde. (S)-3-Hydroxyisobutyrate + NAD+ <=> (S)-Methylmalonate semialdehyde + NADH + H+ (R05066, EC 1.1.1.31). Catalysed by 3-hydroxyisobutyrate dehydrogenase: mmsB (ACEP9W_26890).
* (S)-Methylmalonate semialdehyde => Methylmalonate. (S)-Methylmalonate semialdehyde + NAD+ + H2O <=> Methylmalonate + NADH + H+ (R03869, EC 1.2.1.3). Catalysed by aldehyde dehydrogenase (NAD+): ACEP9W_18000.
* 3-Methylcrotonyl-CoA <=> 3-Hydroxyisovaleryl-CoA. 3-Hydroxyisovaleryl-CoA <=> 3-Methylcrotonyl-CoA + H2O (R04137, EC 4.2.1.17). Catalysed by enoyl-CoA hydratase: ACEP9W_12185.
* Acetoacetate => Acetoacetyl-CoA. ATP + Acetoacetate + CoA <=> AMP + Diphosphate + Acetoacetyl-CoA (R01357, EC 6.2.1.16). Catalysed by acetoacetyl-CoA synthetase: ACEP9W_10525.
* L-3-Aminoisobutanoate <=> (S)-Methylmalonate semialdehyde. L-Alanine + (S)-Methylmalonate semialdehyde <=> Pyruvate + L-3-Aminoisobutanoate (R04187, EC 2.6.1.18). Catalysed by beta-alanine--pyruvate transaminase: ACEP9W_01310.

This pathway is Valine, leucine and isoleucine degradation - Ensifer aridi.
KEGG pathway eaw00280
Class: Metabolism > Amino acid metabolism

Modules complete in this genome:
* Leucine degradation, leucine => acetoacetate + acetyl-CoA (M00036)
